Carbohydrate-active enzymes of one genome, by CAZy family (locus or protein name [GenBank protein]).
Glycoside Hydrolases (GH) in 67 proteins; GlycosylTransferases (GT) in 41 proteins; Polysaccharide Lyases (PL) in 3 proteins; Carbohydrate Esterases (CE) in 7 proteins; Carbohydrate-Binding Modules (CBM) in 15 proteins

GH2 (2): EBA17_20870 [QBN88283.1]; EBA17_15455 [QBN89027.1]
GH3 (6): EBA17_11835 [QBN88977.1]; EBA17_15020 [QBN89022.1]; EBA17_23515 [QBN88629.1]; EBA17_15460 [QBN87548.1]; EBA17_11800 [QBN88974.1]; EBA17_21970 [QBN88422.1]
GH5 (3): EBA17_01535 [QBN85575.1]; EBA17_01525 [QBN85574.1]; EBA17_01515 [QBN85573.1]
GH5+CBM2 (1): EBA17_21400 [QBN88352.1]
GH5+CBM63 (1): EBA17_21505 [QBN88365.1]
GH6 (1): EBA17_21500 [QBN88364.1]
GH10 (1): EBA17_23545 [QBN88633.1]
GH12 (1): EBA17_19100 [QBN89079.1]
GH13 (4): EBA17_18990 [QBN88028.1]; EBA17_01010 [QBN85507.1]; EBA17_00570 (TreY) [QBN85453.1]; EBA17_01005 (TreS) [QBN85506.1]
GH18 (1): EBA17_15440 [QBN87547.1]
GH23 (2): EBA17_04470 [QBN88852.1]; EBA17_13825 [QBN87311.1]
GH23+CBM50 (2): EBA17_07500 [QBN86424.1]; EBA17_19335 [QBN88076.1]
GH28 (1): EBA17_13450 [QBN88997.1]
GH29 (1): EBA17_15435 [QBN87546.1]
GH29+CBMnc+CBM32 (1): EBA17_15170 [QBN87505.1]
GH30 (1): EBA17_05725 [QBN86171.1]
GH31 (1): EBA17_09395 [QBN88937.1]
GH33 (1): EBA17_15560 [QBN87561.1]
GH35 (3): EBA17_15520 [QBN87557.1]; EBA17_08210 (fragment) [QBN86524.1]; EBA17_08220 (fragment) [QBN86525.1]
GH37 (1): EBA17_21460 (TreA) [QBN88360.1]
GH43 (3): EBA17_08260 [QBN86531.1]; EBA17_24125 [QBN88717.1]; EBA17_23575 [QBN88636.1]
GH43+CBM91 (1): EBA17_23510 [QBN89156.1]
GH51 (1): EBA17_17845 [QBN87862.1]
GH67 (1): EBA17_23495 [QBN88626.1]
GH73 (1): EBA17_12895 (FlgJ) [QBN87178.1]
GH77 (1): EBA17_00565 (MalQ) [QBN85452.1]
GH84 (1): EBA17_01185 [QBN85528.1]
GH89 (1): EBA17_20865 [QBN88282.1]
GH92 (1): EBA17_15510 [QBN87556.1]
GH94 (1): EBA17_01790 [QBN88806.1]
GH98+CBM35 (1): EBA17_20085 [QBN88177.1]
GH103 (2): EBA17_01560 [QBN85578.1]; EBA17_21050 (MltB) [QBN88306.1]
GH104 (2): EBA17_09270 (fragment) [QBN86671.1]; EBA17_09275 (fragment) [QBN86672.1]
GH115 (1): EBA17_01795 [QBN85607.1]
GH121 (1): EBA17_08255 [QBN86530.1]
GH125 (1): EBA17_15505 [QBN87555.1]
GH144 (1): EBA17_10715 [QBN86867.1]
GH146 (1): EBA17_08310 [QBN86536.1]
GH186 (1): EBA17_01330 [QBN85550.1]
GHnc (3): EBA17_00485 [QBN85439.1]; EBA17_04820 (MltG) [QBN86048.1]; EBA17_21045 [QBN88305.1]
GT1 (1): EBA17_09895 (fragment) [QBN86762.1]
GT2 (10): EBA17_02695 [QBN85732.1]; EBA17_21360 (MdoH) [QBN88347.1]; EBA17_20825 (PgaC) [QBN88274.1]; EBA17_03235 [QBN85810.1]; EBA17_15300 [QBN87522.1]; EBA17_02465 [QBN85698.1]; EBA17_04695 [QBN86028.1]; EBA17_08935 [QBN86622.1]; EBA17_03645 [QBN85864.1]; EBA17_04270 [QBN85966.1]
GT2+GT2 (1): EBA17_13000 [QBN87198.1]
GT2+GTnc (1): EBA17_15690 [QBN87580.1]
GT4 (6): EBA17_19485 [QBN88093.1]; EBA17_05030 [QBN86081.1]; EBA17_08970 [QBN86627.1]; EBA17_04260 (fragment) [QBN85964.1]; EBA17_08965 [QBN86626.1]; EBA17_07965 [QBN86494.1]
GT5 (1): EBA17_00550 (GlgA) [QBN85449.1]
GT9 (1): EBA17_19225 [QBN88060.1]
GT19 (1): EBA17_09655 [QBN88944.1]
GT20 (1): EBA17_16255 (OtsA) [QBN87661.1]
GT25 (1): EBA17_21795 [QBN88400.1]
GT26 (1): EBA17_07990 [QBN88905.1]
GT28 (1): EBA17_20310 (MurG) [QBN88205.1]
GT30 (1): EBA17_05045 [QBN86084.1]
GT32 (1): EBA17_12485 [QBN87122.1]
GT41 (1): EBA17_05775 [QBN86179.1]
GT51 (3): EBA17_15305 [QBN87523.1]; EBA17_15685 (MrcB) [QBN87579.1]; EBA17_18675 [QBN87984.1]
GT70 (1): EBA17_07980 [QBN86497.1]
GT94 (1): EBA17_07970 [QBN86495.1]
GT119 (2): EBA17_20315 (FtsW) [QBN88206.1]; EBA17_21150 (RodA) [QBN88314.1]
GT121 (2): EBA17_03230 [QBN85809.1]; EBA17_05035 [QBN86082.1]
GTnc (2): EBA17_04660 [QBN86023.1]; EBA17_20560 [QBN88246.1]
PL1 (1): EBA17_04475 [QBN85996.1]
PL4 (1): EBA17_19090 [QBN88042.1]
PL9 (1): EBA17_11260 (fragment) [QBN86945.1]
CE4 (1): EBA17_23200 (PuuE) [QBN88584.1]
CE4+GH153 (1): EBA17_20820 (PgaB) [QBN88273.1]
CE8 (1): EBA17_13430 [QBN87257.1]
CE9 (1): EBA17_20835 (NagA) [QBN88276.1]
CE11 (1): EBA17_20280 [QBN88200.1]
CE12 (1): EBA17_01435 (fragment) [QBN85565.1]
CE20 (1): EBA17_23500 [QBN88627.1]
CBM48+GH13 (5): EBA17_00560 (TreZ) [QBN85451.1]; EBA17_01000 (GlgB) [QBN85505.1]; EBA17_07095 (GlgX) [QBN86364.1]; EBA17_00580 (GlgX) [QBN85455.1]; EBA17_00555 [QBN85450.1]
CBM50 (2): EBA17_03205 [QBN85804.1]; EBA17_09155 [QBN88928.1]

This is Xanthomonas oryzae pv. oryzae AUST2013.